# Chlorocyclohexane and chlorobenzene degradation - Staphylococcus shinii
KEGG pathway spsd00361
Organism: Staphylococcus shinii (Prokaryotes > Bacteria > Bacilli > Staphylococcus)
Genes are placed on KEGG's reference pathway by orthology. The organism may not use every step.
Class: Metabolism > Xenobiotics biodegradation and metabolism

## Reactions
Chloroacetic acid => Glycolate. Chloroacetic acid + H2O <=> Glycolate + Hydrochloric acid (R05287, EC 3.8.1.2). Catalysed by 2-haloacid dehalogenase: JMB28_02465.
4-Chlorocatechol => 5-Chloro-2-hydroxymuconic semialdehyde. 4-Chlorocatechol + Oxygen <=> 5-Chloro-2-hydroxymuconic semialdehyde (R05406, EC 1.13.11.2). Catalysed by catechol 2,3-dioxygenase: JMB28_02535, JMB28_08800.

## Compounds on the reference map, across all species
CO2; Succinate; Catechol; Phenol; Glycolate; Hydroquinone; 2-Hydroxymuconate semialdehyde; Benzene; 4-Chlorophenol; 2-Maleylacetate; 4-Chlorocatechol; Pentachlorophenol; 2,4-Dichlorophenol; Benzene-1,2,4-triol; 3,5-Dichlorocatechol; Tetrachlorohydroquinone; 2-Chloro-cis,cis-muconate; 3-Chloro-cis,cis-muconate; 2,4-Dichlorophenoxyacetate; 2,4-Dichloro-cis,cis-muconate; cis-1,2-Dihydrobenzene-1,2-diol; cis-4-Carboxymethylenebut-2-en-4-olide; 2-Chloro-2,5-dihydro-5-oxofuran-2-acetate; cis-2-Chloro-4-carboxymethylenebut-2-en-1,4-olide; trans-2-Chloro-4-carboxymethylenebut-2-en-1,4-olide; 3-Chlorocatechol; 6-Chlorobenzene-1,2,4-triol; 2-Chloromaleylacetate; 1,2,4-Trichlorobenzene; gamma-Pentachlorocyclohexene; 1,3,4,6-Tetrachloro-1,4-cyclohexadiene; 2,4,5-Trichloro-2,5-cyclohexadiene-1-ol; 2,5-Dichloro-2,5-cyclohexadiene-1,4-diol; 2,5-Dichlorohydroquinone; Chlorohydroquinone; 2,5-Dichlorophenol; cis,cis-4-Hydroxymuconic semialdehyde; Chloroacetic acid; beta-1,2,3,4,5,6-Hexachlorocyclohexane; delta-3,4,5,6-Tetrachlorocyclohexene; Chlorobenzene; Lindane; 4-Chlorophenoxyacetate; 5-Chloro-2-hydroxymuconic semialdehyde; Protoanemonin; cis-Acetylacrylate; 1,4-Dichlorobenzene; 3,6-Dichloro-cis-1,2-dihydroxycyclohexa-3,5-diene; 3,6-Dichlorocatechol; 2,5-Dichloro-cis,cis-muconate; 2,6-Dichlorophenol; 2,6-Dichlorohydroquinone; 2,4,6-Trichlorophenol; 2,3,6-Trichlorohydroquinone; 2,4,5-Trichlorophenoxyacetic acid; 2,4,5-Trichlorophenol; 5-Chloro-1,2,4-trihydroxybenzene; 2-Hydroxy-1,4-benzoquinone; 5,6-Dichloro-1,3-cyclohexadiene; 3,4,6-Trichlorocatechol; 3,4,6-Trichloro-cis-1,2-dihydroxycyclohexa-3,5-diene; 2,3,5-Trichloro-cis,cis-muconate; 2,5-Dichloro-carboxymethylenebut-2-en-4-olide; 2,5-Dichloro-4-oxohex-2-enedioate; 2-Chloro-3-oxoadipate; 3-Chloro-cis-1,2-dihydroxycyclohexa-3,5-diene; trans-4-Carboxymethylenebut-2-en-4-olide; 2,4-Dichloroaniline; 4-Chloroaniline; beta-2,3,4,5,6-Pentachlorocyclohexanol; beta-2,3,5,6-Tetrachloro-1,4-cyclohexanediol; 3-Chloro-2-hydroxymuconic semialdehyde; 1,2,3,4-Tetrachlorobenzene; cis-Chlorobenzene dihydrodiol; Tetrachlorocatechol; Tetrachloro-cis,cis-muconate; 2,3,5-Trichlorodienelactone; 2,3,5-Trichloromaleylacetate; 2,4-Dichloro-3-oxoadipate; Chloranil; 2,6-Dichloro-p-benzoquinone; 2,5-Dichloro-p-benzoquinone; 5-Chloro-2-hydroxy-p-benzoquinone

## Related pathways
Citrate cycle (TCA cycle); Benzoate degradation; Glyoxylate and dicarboxylate metabolism
